Phosphatidylethanolamine biosynthesis in Bubo bubo

Class: Phospholipid metabolism. Proteins placed by automatic annotation (unreviewed entries).

Sub-pathway: phosphatidylethanolamine from CDP-diacylglycerol
Step 2 of 2: phosphatidylserine decarboxylase (EC 4.1.1.65). Genes: PISD (A0A8C0EMT2)
  a 1,2-diacyl-sn-glycero-3-phospho-L-serine + H(+) = a 1,2-diacyl-sn-glycero-3-phosphoethanolamine + CO2 [RHEA:20828]

Not placed at a step:
Other members. Genes: ENSBOBG00000014110.1 (A0A8C0FSA6)
